Pathway: Terpenoid backbone biosynthesis - Streptomyces malaysiensis HNM0141
KEGG pathway ssoi00900
Organism: Streptomyces malaysiensis HNM0141 (Prokaryotes > Bacteria > Actinomycetota > Streptomyces)
Projected from a reference pathway through KEGG orthologs, so not all of it need apply to this organism.
Class: Metabolism > Metabolism of terpenoids and polyketides

Terpenoids, also known as isoprenoids, are a large class of natural products consisting of isoprene (C5) units. There are two biosynthetic pathways, the mevalonate pathway and the non-mevalonate pathway or the MEP/DOXP pathway, for the terpenoid building blocks: isopentenyl diphosphate (IPP) and dimethylallyl diphosphate (DMAPP). The action of prenyltransferases then generates higher-order building blocks: geranyl diphosphate (GPP), farsenyl diphosphate (FPP), and geranylgeranyl diphosphate (GGPP), which are the precursors of monoterpenoids (C10), sesquiterpenoids (C15), and diterpenoids (C20), respectively. Condensation of these building blocks gives rise to the precursors of sterols (C30) and carotenoids (C40). The MEP/DOXP pathway is absent in higher animals and fungi, but in green plants the MEP/DOXP and mevalonate pathways co-exist in separate cellular compartments. The MEP/DOXP pathway, operating in the plastids, is responsible for the formation of essential oil monoterpenes and linalyl acetate, some sesquiterpenes, diterpenes, and carotenoids and phytol. The mevalonate pathway, operating in the cytosol, gives rise to triterpenes, sterols, and most sesquiterpenes.

## C5 isoprenoid biosynthesis, non-mevalonate pathway (module M00096, complete in this genome)
Step 1: D-Glyceraldehyde 3-phosphate + Pyruvate <=> 1-Deoxy-D-xylulose 5-phosphate. Pyruvate + D-Glyceraldehyde 3-phosphate <=> 1-Deoxy-D-xylulose 5-phosphate + CO2 (R05636, EC 2.2.1.7). Catalysed by 1-deoxy-D-xylulose-5-phosphate synthase: I1A49_11235, I1A49_32655, I1A49_33255, I1A49_35595.
Step 2: 1-Deoxy-D-xylulose 5-phosphate => 2-C-Methyl-D-erythritol 4-phosphate. 2-C-Methyl-D-erythritol 4-phosphate + NADP+ <=> 1-Deoxy-D-xylulose 5-phosphate + NADPH + H+ (R05688, EC 1.1.1.267). Catalysed by 1-deoxy-D-xylulose-5-phosphate reductoisomerase: I1A49_31775.
Step 3: 2-C-Methyl-D-erythritol 4-phosphate => 4-(Cytidine 5'-diphospho)-2-C-methyl-D-erythritol. 2-C-Methyl-D-erythritol 4-phosphate + CTP <=> 4-(Cytidine 5'-diphospho)-2-C-methyl-D-erythritol + Diphosphate (R05633, EC 2.7.7.60). Catalysed by 2-C-methyl-D-erythritol 4-phosphate cytidylyltransferase: I1A49_21260.
Step 4: 4-(Cytidine 5'-diphospho)-2-C-methyl-D-erythritol => 2-Phospho-4-(cytidine 5'-diphospho)-2-C-methyl-D-erythritol. 4-(Cytidine 5'-diphospho)-2-C-methyl-D-erythritol + ATP <=> 2-Phospho-4-(cytidine 5'-diphospho)-2-C-methyl-D-erythritol + ADP (R05634, EC 2.7.1.148). Catalysed by 4-diphosphocytidyl-2-C-methyl-D-erythritol kinase: I1A49_27760.
Step 5: 2-Phospho-4-(cytidine 5'-diphospho)-2-C-methyl-D-erythritol => 2-C-Methyl-D-erythritol 2,4-cyclodiphosphate. 2-Phospho-4-(cytidine 5'-diphospho)-2-C-methyl-D-erythritol <=> 2-C-Methyl-D-erythritol 2,4-cyclodiphosphate + CMP (R05637, EC 4.6.1.12). Catalysed by 2-C-methyl-D-erythritol 2,4-cyclodiphosphate synthase: I1A49_21255.
Step 6: 2-C-Methyl-D-erythritol 2,4-cyclodiphosphate => 1-Hydroxy-2-methyl-2-butenyl 4-diphosphate. 2-C-Methyl-D-erythritol 2,4-cyclodiphosphate + 2 Reduced ferredoxin <=> 1-Hydroxy-2-methyl-2-butenyl 4-diphosphate + H2O + 2 Oxidized ferredoxin (R08689, EC 1.17.7.1). Catalysed by (E)-4-hydroxy-3-methylbut-2-enyl-diphosphate synthase: ispG (I1A49_11240), ispG (I1A49_31785). Alternatively: 1-Hydroxy-2-methyl-2-butenyl 4-diphosphate + H2O + Oxidized flavodoxin <=> 2-C-Methyl-D-erythritol 2,4-cyclodiphosphate + Reduced flavodoxin (R10859, EC 1.17.7.3). Catalysed by (E)-4-hydroxy-3-methylbut-2-enyl-diphosphate synthase: ispG.
Step 7: 1-Hydroxy-2-methyl-2-butenyl 4-diphosphate => Isopentenyl diphosphate. 1-Hydroxy-2-methyl-2-butenyl 4-diphosphate + 2 Reduced ferredoxin + 2 H+ <=> Isopentenyl diphosphate + 2 Oxidized ferredoxin + H2O (R05884, EC 1.17.7.4). Catalysed by 4-hydroxy-3-methylbut-2-en-1-yl diphosphate reductase: ispH (I1A49_11225), I1A49_28635, ispH (I1A49_32660).
Step 8: Isopentenyl diphosphate <=> Dimethylallyl diphosphate (R01123, EC 5.3.3.2). Catalysed by isopentenyl-diphosphate Delta-isomerase: idi (I1A49_35495).

## C10-C20 isoprenoid biosynthesis, bacteria (module M00364, complete in this genome)
Step 1: Dimethylallyl diphosphate + Isopentenyl diphosphate => Geranyl diphosphate. Dimethylallyl diphosphate + Isopentenyl diphosphate <=> Diphosphate + Geranyl diphosphate (R01658, EC 2.5.1.1). Catalysed by geranylgeranyl diphosphate synthase, type I: I1A49_05585, I1A49_07295, I1A49_11230, I1A49_32680, I1A49_35570, I1A49_46990.
Step 2: Geranyl diphosphate + Isopentenyl diphosphate => trans,trans-Farnesyl diphosphate. Geranyl diphosphate + Isopentenyl diphosphate <=> Diphosphate + trans,trans-Farnesyl diphosphate (R02003, EC 2.5.1.10). Catalysed by geranylgeranyl diphosphate synthase, type I: I1A49_05585, I1A49_07295, I1A49_11230, I1A49_32680, I1A49_35570, I1A49_46990.
Step 3: trans,trans-Farnesyl diphosphate + Isopentenyl diphosphate => Geranylgeranyl diphosphate. trans,trans-Farnesyl diphosphate + Isopentenyl diphosphate <=> Diphosphate + Geranylgeranyl diphosphate (R02061, EC 2.5.1.29). Catalysed by geranylgeranyl diphosphate synthase, type I: I1A49_05585, I1A49_07295, I1A49_11230, I1A49_32680, I1A49_35570, I1A49_46990.

## Further reactions
  Acetyl-CoA <=> Acetoacetyl-CoA. 2 Acetyl-CoA <=> CoA + Acetoacetyl-CoA (R00238, EC 2.3.1.9). Catalysed by acetyl-CoA C-acetyltransferase: I1A49_07190, I1A49_19760, I1A49_30385, I1A49_35410.
  (S)-3-Hydroxy-3-methylglutaryl-CoA <=> (R)-Mevalonate. (R)-Mevalonate + CoA + 2 NAD+ <=> (S)-3-Hydroxy-3-methylglutaryl-CoA + 2 NADH + 2 H+ (R02081, EC 1.1.1.88). Catalysed by hydroxymethylglutaryl-CoA reductase: I1A49_02365.
  trans-Anhydromevalonate 5-phosphate => Isopentenyl phosphate. trans-Anhydromevalonate 5-phosphate <=> Isopentenyl phosphate + CO2 (R12895, EC 4.1.1.126). Catalysed by flavin prenyltransferase: I1A49_25770.
  Geranyl diphosphate + Isopentenyl diphosphate => 2-cis,6-trans-Farnesyl diphosphate. Geranyl diphosphate + Isopentenyl diphosphate <=> 2-cis,6-trans-Farnesyl diphosphate + Diphosphate (R08528, EC 2.5.1.68). Catalysed by short-chain Z-isoprenyl diphosphate synthase: I1A49_28475.
  2-cis,6-trans-Farnesyl diphosphate => trans,octacis-Decaprenyl diphosphate. 2-cis,6-trans-Farnesyl diphosphate + 7 Isopentenyl diphosphate <=> trans,octacis-Decaprenyl diphosphate + 7 Diphosphate (R09244, EC 2.5.1.86). Catalysed by trans,polycis-decaprenyl diphosphate synthase: uppS (I1A49_38270).
  1-Hydroxy-2-methyl-2-butenyl 4-diphosphate => Dimethylallyl diphosphate. Dimethylallyl diphosphate + 2 Oxidized ferredoxin + H2O <=> 1-Hydroxy-2-methyl-2-butenyl 4-diphosphate + 2 Reduced ferredoxin + 2 H+ (R08210, EC 1.17.7.4). Catalysed by 4-hydroxy-3-methylbut-2-en-1-yl diphosphate reductase: ispH, I1A49_28635.
  trans,trans-Farnesyl diphosphate => di-trans,poly-cis-Undecaprenyl diphosphate. trans,trans-Farnesyl diphosphate + 8 Isopentenyl diphosphate <=> di-trans,poly-cis-Undecaprenyl diphosphate + 8 Diphosphate (R06447, EC 2.5.1.31). Catalysed by undecaprenyl diphosphate synthase: I1A49_16100.

## Compounds on the reference map, across all species
Pyruvate; Acetyl-CoA; D-Glyceraldehyde 3-phosphate; Isopentenyl diphosphate; Dimethylallyl diphosphate; Acetoacetyl-CoA; Geranyl diphosphate; Geranylgeranyl diphosphate; (S)-3-Hydroxy-3-methylglutaryl-CoA; (R)-Mevalonate; trans,trans-Farnesyl diphosphate; (R)-5-Phosphomevalonate; (2E,6E)-Farnesol; (R)-5-Diphosphomevalonate; all-trans-Hexaprenyl diphosphate; cis-1,4-Polyisoprene; 2-trans,6-trans-Farnesal; all-trans-Nonaprenyl diphosphate; all-trans-Octaprenyl diphosphate; all-trans-Heptaprenyl diphosphate; all-trans-Pentaprenyl diphosphate; Protein C-terminal S-farnesyl-L-cysteine; di-trans,poly-cis-Undecaprenyl diphosphate; Protein C-terminal S-farnesyl-L-cysteine methyl ester; Phytyl diphosphate; ditrans,polycis-Polyprenyl diphosphate; Polyprenol; 2-C-Methyl-D-erythritol 4-phosphate; 4-(Cytidine 5'-diphospho)-2-C-methyl-D-erythritol; 2-Phospho-4-(cytidine 5'-diphospho)-2-C-methyl-D-erythritol; 1-Deoxy-D-xylulose 5-phosphate; 2-C-Methyl-D-erythritol 2,4-cyclodiphosphate; 1-Hydroxy-2-methyl-2-butenyl 4-diphosphate; Isoprene; 2-cis,6-trans-Farnesyl diphosphate; all-trans-Decaprenyl diphosphate; trans,octacis-Decaprenyl diphosphate; Farnesylcysteine; 2-cis,6-cis-Farnesyl diphosphate; tritrans,heptacis-Undecaprenyl diphosphate; trans,polycis-Polyprenyl diphosphate; S-Farnesyl protein; trans,trans-Farnesyl phosphate; Isopentenyl phosphate; (R)-Mevalonate 3-phosphate; (R)-Mevalonate 3,5-bisphosphate; trans-Anhydromevalonate 5-phosphate

## Modules complete in this genome
  C10-C20 isoprenoid biosynthesis, bacteria (M00364)
  C10-C20 isoprenoid biosynthesis, archaea (M00365)
  C5 isoprenoid biosynthesis, non-mevalonate pathway (M00096)

## Related pathways
  Glycolysis / Gluconeogenesis; Ubiquinone and other terpenoid-quinone biosynthesis; Cysteine and methionine metabolism; Carotenoid biosynthesis; Sesquiterpenoid and triterpenoid biosynthesis
